Organism: Aspergillus cristatus. Proteins placed by automatic annotation (unreviewed entries).

Sub-pathway: precorrin-2 from uroporphyrinogen III
Step 1 of 1: uroporphyrinogen-III C-methyltransferase (EC 2.1.1.107); precorrin-2 dehydrogenase (EC 1.3.1.76). Genes: SI65_06336 (A0A1E3BBW8)
  uroporphyrinogen III + 2 S-adenosyl-L-methionine = precorrin-2 + 2 S-adenosyl-L-homocysteine + H(+) [RHEA:32459]
  precorrin-2 + NAD(+) = sirohydrochlorin + NADH + 2 H(+) [RHEA:15613]

Sub-pathway: sirohydrochlorin from precorrin-2
Step 1 of 1: precorrin-2 dehydrogenase (EC 1.3.1.76). Genes: SI65_10065 (A0A1E3B0Y7)
  precorrin-2 + NAD(+) = sirohydrochlorin + NADH + 2 H(+) [RHEA:15613]

Pathway: siroheme biosynthesis (porphyrin-containing compound metabolism) in Aspergillus cristatus.
